Organism: Mus musculus (translated from human by orthology)
Modification: phosphorylation
Evidence: text mining, prediction, high-throughput screens or automatic expansion of pathway diagrams; not curated as such by hand; the effect may be indirect

Proteins and sites reported downstream:
Rb1: Ser605 [Sparser; PMID 19638577]

Upstream protein: Ccne2
Protein name: G1/S-specific cyclin-E2